Teichoic acid biosynthesis - Mucilaginibacter xinganensis
KEGG pathway muc00552
Organism: Mucilaginibacter xinganensis (Prokaryotes > Bacteria > Bacteroidota > Mucilaginibacter)
Derived from the reference map by orthology, which does not show that the pathway is active here.
Class: Metabolism > Glycan biosynthesis and metabolism

Teichoic acids (TAs) are a class of cell surface glycopolymers found in the cell wall of Gram-positive bacteria. They are anionic polymers consisting of glycerol phosphate (GroP) or ribitol phosphate (RboP) repeat units linked by phosphodiester bonds. There are two types of teichoic acids: wall teichoic acid (WTA), which is attached to peptidoglycan by a disaccharide linkage unit, and lipoteichoic acid (LTA), which is attached to the plasma membrane by the Glc-DAG anchor. The repat units of both WTA and LTA may further be modified by glycosyl residues and/or D-alanine esters, generating structural variations.

## Reactions
di-trans,poly-cis-Undecaprenyl diphosphate => di-trans,poly-cis-Undecaprenyl phosphate. di-trans,poly-cis-Undecaprenyl diphosphate + H2O <=> di-trans,poly-cis-Undecaprenyl phosphate + Orthophosphate (R05627, EC 3.6.1.27). Catalysed by undecaprenyl-diphosphatase: MuYL_0742.
UDP-N-acetyl-D-glucosamine + di-trans,poly-cis-Undecaprenyl phosphate => N-Acetyl-alpha-D-glucosaminyl-diphospho-ditrans,octacis-undecaprenol. UDP-N-acetyl-D-glucosamine + di-trans,poly-cis-Undecaprenyl phosphate <=> N-Acetyl-alpha-D-glucosaminyl-diphospho-ditrans,octacis-undecaprenol + UMP (R12859, EC 2.7.8.33). Catalysed by UDP-GlcNAc:undecaprenyl-phosphate/decaprenyl-phosphate GlcNAc-1-phosphate transferase: MuYL_4931.
